NLGN3: predicted functional interactions
Reactome functional interaction network. Organism: Homo sapiens.

- NLGN3 has a predicted functional interaction (classifier score) with NLGN2 (0.91), NLGN4X (0.89), NLGN4Y (0.88), PTPRD (0.93).